A KEGG organism pathway
Organism: Roseateles amylovorans (Prokaryotes > Bacteria > Betaproteobacteria > Roseateles)
Projected from a reference pathway through KEGG orthologs, so not all of it need apply to this organism.
Only part of this genome's gene assignments is listed here.

## Reaction sequence 1
1. L-Aspartate => 4-Phospho-L-aspartate. ATP + L-Aspartate <=> ADP + 4-Phospho-L-aspartate (R00480, EC 2.7.2.4). Catalysed by aspartate kinase: N4261_09400.
2. 4-Phospho-L-aspartate => L-Aspartate 4-semialdehyde. L-Aspartate 4-semialdehyde + Orthophosphate + NADP+ <=> 4-Phospho-L-aspartate + NADPH + H+ (R02291, EC 1.2.1.11). Catalysed by aspartate-semialdehyde dehydrogenase: asd (N4261_10305).
3. L-Aspartate 4-semialdehyde => (2S,4S)-4-Hydroxy-2,3,4,5-tetrahydrodipicolinate. L-Aspartate 4-semialdehyde + Pyruvate <=> (2S,4S)-4-Hydroxy-2,3,4,5-tetrahydrodipicolinate + H2O (R10147, EC 4.3.3.7). Catalysed by 4-hydroxy-tetrahydrodipicolinate synthase: dapA (N4261_16445).
4. (2S,4S)-4-Hydroxy-2,3,4,5-tetrahydrodipicolinate => 2,3,4,5-Tetrahydrodipicolinate. 2,3,4,5-Tetrahydrodipicolinate + NAD+ + H2O <=> (2S,4S)-4-Hydroxy-2,3,4,5-tetrahydrodipicolinate + NADH + H+ (R04198, EC 1.17.1.8). Catalysed by 4-hydroxy-tetrahydrodipicolinate reductase: dapB (N4261_24740). Alternatively: 2,3,4,5-Tetrahydrodipicolinate + NADP+ + H2O <=> (2S,4S)-4-Hydroxy-2,3,4,5-tetrahydrodipicolinate + NADPH + H+ (R04199, EC 1.17.1.8). Catalysed by 4-hydroxy-tetrahydrodipicolinate reductase: dapB.
5. 2,3,4,5-Tetrahydrodipicolinate => N-Succinyl-2-L-amino-6-oxoheptanedioate. Succinyl-CoA + 2,3,4,5-Tetrahydrodipicolinate + H2O <=> CoA + N-Succinyl-2-L-amino-6-oxoheptanedioate (R04365, EC 2.3.1.117). Catalysed by 2,3,4,5-tetrahydropyridine-2,6-dicarboxylate N-succinyltransferase: dapD (N4261_10445).
6. N-Succinyl-2-L-amino-6-oxoheptanedioate <=> N-Succinyl-LL-2,6-diaminoheptanedioate. N-Succinyl-LL-2,6-diaminoheptanedioate + 2-Oxoglutarate <=> N-Succinyl-2-L-amino-6-oxoheptanedioate + L-Glutamate (R04475, EC 2.6.1.17). Catalysed by acetylornithine/N-succinyldiaminopimelate aminotransferase: N4261_11335; N-succinyldiaminopimelate aminotransferase: dapC (N4261_10450).
7. N-Succinyl-LL-2,6-diaminoheptanedioate => LL-2,6-Diaminoheptanedioate. N-Succinyl-LL-2,6-diaminoheptanedioate + H2O <=> Succinate + LL-2,6-Diaminoheptanedioate (R02734, EC 3.5.1.18). Catalysed by succinyl-diaminopimelate desuccinylase: dapE (N4261_10435).
8. LL-2,6-Diaminoheptanedioate <=> meso-2,6-Diaminoheptanedioate (R02735, EC 5.1.1.7). Catalysed by diaminopimelate epimerase: dapF (N4261_03620).
9. meso-2,6-Diaminoheptanedioate => L-Lysine. meso-2,6-Diaminoheptanedioate <=> L-Lysine + CO2 (R00451, EC 4.1.1.20). Catalysed by diaminopimelate decarboxylase: lysA (N4261_07120), N4261_09860.

## Further reactions
  meso-2,6-Diaminoheptanedioate => UDP-N-acetylmuramoyl-L-alanyl-gamma-D-glutamyl-meso-2,6-diaminopimelate. ATP + UDP-N-acetylmuramoyl-L-alanyl-D-glutamate + meso-2,6-Diaminoheptanedioate <=> ADP + Orthophosphate + UDP-N-acetylmuramoyl-L-alanyl-gamma-D-glutamyl-meso-2,6-diaminopimelate (R02788, EC 6.3.2.13). Catalysed by UDP-N-acetylmuramoyl-L-alanyl-D-glutamate--2,6-diaminopimelate ligase: N4261_20230.
  UDP-N-acetylmuramoyl-L-alanyl-gamma-D-glutamyl-meso-2,6-diaminopimelate => UDP-N-acetylmuramoyl-L-alanyl-D-glutamyl-6-carboxy-L-lysyl-D-alanyl-D-alanine. ATP + UDP-N-acetylmuramoyl-L-alanyl-gamma-D-glutamyl-meso-2,6-diaminopimelate + D-Alanyl-D-alanine <=> ADP + Orthophosphate + UDP-N-acetylmuramoyl-L-alanyl-D-glutamyl-6-carboxy-L-lysyl-D-alanyl-D-alanine (R04617, EC 6.3.2.10). Catalysed by UDP-N-acetylmuramoyl-tripeptide--D-alanyl-D-alanine ligase: murF (N4261_20225).
  L-Homoserine <=> L-Aspartate 4-semialdehyde. L-Homoserine + NAD+ <=> L-Aspartate 4-semialdehyde + NADH + H+ (R01773, EC 1.1.1.3). Catalysed by homoserine dehydrogenase: N4261_11660.
  L-Homoserine <=> L-Aspartate 4-semialdehyde. L-Homoserine + NADP+ <=> L-Aspartate 4-semialdehyde + NADPH + H+ (R01775, EC 1.1.1.3). Catalysed by homoserine dehydrogenase: N4261_11660.

Name of this pathway: Lysine biosynthesis - Roseateles amylovorans
KEGG pathway roi00300
Class: Metabolism > Amino acid metabolism

## Modules complete in this genome
  Lysine biosynthesis, succinyl-DAP pathway, aspartate => lysine (M00016)
